Organism: Solanum tuberosum
Source: PlantRegMap
Method: promoter scan with the factor's binding motif, no further support

Genes with the motif in their promoter (379):
PGSC0003DMG400035703, PGSC0003DMG402027676, PGSC0003DMG400004419, PGSC0003DMG400024161, PGSC0003DMG400041859, PGSC0003DMG401012965, PGSC0003DMG400045699, PGSC0003DMG400009454, PGSC0003DMG402017464, PGSC0003DMG400030510, PGSC0003DMG400045657, PGSC0003DMG402007901, PGSC0003DMG400034369, PGSC0003DMG400015534, PGSC0003DMG400003507, PGSC0003DMG400020028, PGSC0003DMG400025376, PGSC0003DMG400031428, PGSC0003DMG400015351, PGSC0003DMG400029510, PGSC0003DMG400031269, PGSC0003DMG402007625, PGSC0003DMG400046740, PGSC0003DMG400025072, PGSC0003DMG400016858,
PGSC0003DMG400043903, PGSC0003DMG400019518, PGSC0003DMG400014987, PGSC0003DMG400020505, PGSC0003DMG400010322, PGSC0003DMG400000360, PGSC0003DMG402007428, PGSC0003DMG400043542, PGSC0003DMG400012781, PGSC0003DMG400027126, PGSC0003DMG400045368, PGSC0003DMG400017261, PGSC0003DMG400005862, PGSC0003DMG400026030, PGSC0003DMG400008301, PGSC0003DMG400038427, PGSC0003DMG400025855, PGSC0003DMG400004162, PGSC0003DMG400009033, PGSC0003DMG400002658, PGSC0003DMG401028626, PGSC0003DMG402000923, PGSC0003DMG400037041, PGSC0003DMG400039443, PGSC0003DMG400027422,
PGSC0003DMG401009603, PGSC0003DMG400028094, PGSC0003DMG400000782, PGSC0003DMG400024583, PGSC0003DMG400028837, PGSC0003DMG400020109, PGSC0003DMG400024757, PGSC0003DMG400025540, PGSC0003DMG400027777, PGSC0003DMG400012638, PGSC0003DMG400010205, PGSC0003DMG400003540, PGSC0003DMG400017892, PGSC0003DMG400022507, PGSC0003DMG400015349, PGSC0003DMG401027175, PGSC0003DMG400022618, PGSC0003DMG400014669, PGSC0003DMG400028480, PGSC0003DMG400023151, PGSC0003DMG400029341, PGSC0003DMG400010089, PGSC0003DMG400009528, PGSC0003DMG400010258, PGSC0003DMG400046970,
PGSC0003DMG400030068, PGSC0003DMG400026470, PGSC0003DMG400040717, PGSC0003DMG400024244, PGSC0003DMG400022263, PGSC0003DMG401030024, PGSC0003DMG400010517, PGSC0003DMG400012492, PGSC0003DMG400020168, PGSC0003DMG400009051, PGSC0003DMG400005644, PGSC0003DMG400034737, PGSC0003DMG400043622, PGSC0003DMG400042807, PGSC0003DMG400012526, PGSC0003DMG400003933, PGSC0003DMG402028565, PGSC0003DMG402016557, PGSC0003DMG400015469, PGSC0003DMG400001833, PGSC0003DMG400018190, PGSC0003DMG400033149, PGSC0003DMG400042066, PGSC0003DMG400046832, PGSC0003DMG400000433,
PGSC0003DMG400022813, PGSC0003DMG400011658, PGSC0003DMG400015447, PGSC0003DMG400022715, PGSC0003DMG400016883, PGSC0003DMG400025786, PGSC0003DMG400001093, PGSC0003DMG400008091, PGSC0003DMG400040175, PGSC0003DMG400024125, PGSC0003DMG400025688, PGSC0003DMG400028786, PGSC0003DMG400027427, PGSC0003DMG400027045, PGSC0003DMG400021613, PGSC0003DMG400005539, PGSC0003DMG400037392, PGSC0003DMG400025473, PGSC0003DMG400000778, PGSC0003DMG400026638, PGSC0003DMG400027927, PGSC0003DMG400017943, PGSC0003DMG400022621, PGSC0003DMG400002471, PGSC0003DMG400031109,
PGSC0003DMG400038837, PGSC0003DMG400001761, PGSC0003DMG400005143, PGSC0003DMG400045357, PGSC0003DMG400027179, PGSC0003DMG400001708, PGSC0003DMG400039904, PGSC0003DMG400044996, PGSC0003DMG400014853, PGSC0003DMG400029859, PGSC0003DMG400002246, PGSC0003DMG400028992, PGSC0003DMG400021819, PGSC0003DMG400016287, PGSC0003DMG400001533, PGSC0003DMG400042294, PGSC0003DMG400029349, PGSC0003DMG400011542, PGSC0003DMG400027716, PGSC0003DMG400000857, PGSC0003DMG401023052, PGSC0003DMG400041418, PGSC0003DMG400012837, PGSC0003DMG400021111, PGSC0003DMG400003772,
PGSC0003DMG400016420, PGSC0003DMG400018396, PGSC0003DMG400032140, PGSC0003DMG400027651, PGSC0003DMG400041703, PGSC0003DMG400019192, PGSC0003DMG400017109, PGSC0003DMG400017726, PGSC0003DMG401002869, PGSC0003DMG402015209, PGSC0003DMG400027854, PGSC0003DMG400002219, PGSC0003DMG400017971, PGSC0003DMG400010801, PGSC0003DMG400026439, PGSC0003DMG400009451, PGSC0003DMG400039990, PGSC0003DMG400033028, PGSC0003DMG400044065, PGSC0003DMG400006842, PGSC0003DMG400035688, PGSC0003DMG402001521, PGSC0003DMG400009919, PGSC0003DMG400001779, PGSC0003DMG400028277,
PGSC0003DMG400037163, PGSC0003DMG400028407, PGSC0003DMG400036751, PGSC0003DMG400025980, PGSC0003DMG400024745, PGSC0003DMG400037954, PGSC0003DMG400011685, PGSC0003DMG401000463, PGSC0003DMG400036913, PGSC0003DMG400018445, PGSC0003DMG400016785, PGSC0003DMG400037065, PGSC0003DMG400008298, PGSC0003DMG400023137, PGSC0003DMG400014304, PGSC0003DMG400005130, PGSC0003DMG400023243, PGSC0003DMG400009475, PGSC0003DMG400012903, PGSC0003DMG400045448, PGSC0003DMG400043385, PGSC0003DMG400020253, PGSC0003DMG400037052, PGSC0003DMG400025746, PGSC0003DMG400036877,
PGSC0003DMG400045860, PGSC0003DMG400010058, PGSC0003DMG400037662, PGSC0003DMG400026545, PGSC0003DMG402025809, PGSC0003DMG400039574, PGSC0003DMG400015337, PGSC0003DMG400042497, PGSC0003DMG400025217, PGSC0003DMG400036524, PGSC0003DMG400017604, PGSC0003DMG400039265, PGSC0003DMG400015347, PGSC0003DMG400020983, PGSC0003DMG400046720, PGSC0003DMG400008309, PGSC0003DMG400037009, PGSC0003DMG400047169, PGSC0003DMG400043157, PGSC0003DMG400017936, PGSC0003DMG400046272, PGSC0003DMG400027677, PGSC0003DMG400008741, PGSC0003DMG400045749, PGSC0003DMG400022311,
PGSC0003DMG400024739, PGSC0003DMG400047035, PGSC0003DMG400007836, PGSC0003DMG402026733, PGSC0003DMG400013488, PGSC0003DMG400037771, PGSC0003DMG400030825, PGSC0003DMG400009869, PGSC0003DMG400004887, PGSC0003DMG400014200, PGSC0003DMG400036941, PGSC0003DMG400011212, PGSC0003DMG400044230, PGSC0003DMG400012697, PGSC0003DMG400013576, PGSC0003DMG402026177, PGSC0003DMG400024438, PGSC0003DMG400042464, PGSC0003DMG401004219, PGSC0003DMG400021836, PGSC0003DMG400016341, PGSC0003DMG400021818, PGSC0003DMG400023753, PGSC0003DMG400046040, PGSC0003DMG400030919,
PGSC0003DMG400032154, PGSC0003DMG400010309, PGSC0003DMG400031350, PGSC0003DMG400035162, PGSC0003DMG400011003, PGSC0003DMG400004854, PGSC0003DMG400013499, PGSC0003DMG400031430, PGSC0003DMG400017862, PGSC0003DMG400044008, PGSC0003DMG400010607, PGSC0003DMG400027507, PGSC0003DMG400019147, PGSC0003DMG400012879, PGSC0003DMG400017347, PGSC0003DMG400025861, PGSC0003DMG400039693, PGSC0003DMG402017944, PGSC0003DMG400036603, PGSC0003DMG400047194, PGSC0003DMG400008299, PGSC0003DMG400004833, PGSC0003DMG400016007, PGSC0003DMG401012139, PGSC0003DMG400041671,
PGSC0003DMG400010321, PGSC0003DMG400032778, PGSC0003DMG400023180, PGSC0003DMG400016063, PGSC0003DMG400042489, PGSC0003DMG400024439, PGSC0003DMG400002127, PGSC0003DMG400012049, PGSC0003DMG402027371, PGSC0003DMG400026613, PGSC0003DMG400025762, PGSC0003DMG400040541, PGSC0003DMG400041902, PGSC0003DMG400032803, PGSC0003DMG400015945, PGSC0003DMG400034699, PGSC0003DMG400035609, PGSC0003DMG400020587, PGSC0003DMG400012280, PGSC0003DMG400043384, PGSC0003DMG400011147, PGSC0003DMG400039483, PGSC0003DMG400042498, PGSC0003DMG400015468, PGSC0003DMG402006082,
PGSC0003DMG400026525, PGSC0003DMG400029088, PGSC0003DMG400004639, PGSC0003DMG400006231, PGSC0003DMG400012970, PGSC0003DMG401019860, PGSC0003DMG400037309, PGSC0003DMG400021982, PGSC0003DMG400034641, PGSC0003DMG403008678, PGSC0003DMG400000062, PGSC0003DMG400036119, PGSC0003DMG400019290, PGSC0003DMG400004802, PGSC0003DMG400030607, PGSC0003DMG400045865, PGSC0003DMG400046182, PGSC0003DMG400001559, PGSC0003DMG400026430, PGSC0003DMG400009944, PGSC0003DMG400040696, PGSC0003DMG400001722, PGSC0003DMG400024313, PGSC0003DMG400042493, PGSC0003DMG400021074,
PGSC0003DMG400033085, PGSC0003DMG401022530, PGSC0003DMG400003227, PGSC0003DMG400003089, PGSC0003DMG400042584, PGSC0003DMG400025244, PGSC0003DMG400011722, PGSC0003DMG400016115, PGSC0003DMG402010796, PGSC0003DMG400012420, PGSC0003DMG400029410, PGSC0003DMG400021209, PGSC0003DMG400037106, PGSC0003DMG400028401, PGSC0003DMG400037029, PGSC0003DMG400016738, PGSC0003DMG400012779, PGSC0003DMG401031484, PGSC0003DMG400008013, PGSC0003DMG400029187, PGSC0003DMG400027160, PGSC0003DMG400000780, PGSC0003DMG400028245, PGSC0003DMG400014054, PGSC0003DMG400028486,
PGSC0003DMG400013684, PGSC0003DMG400004614, PGSC0003DMG400015770, PGSC0003DMG400017065, PGSC0003DMG400009304, PGSC0003DMG400017644, PGSC0003DMG400004040, PGSC0003DMG400030511, PGSC0003DMG400023810, PGSC0003DMG400020484, PGSC0003DMG400004966, PGSC0003DMG400004012, PGSC0003DMG400011785, PGSC0003DMG400021823, PGSC0003DMG400008300, PGSC0003DMG400044865, PGSC0003DMG400005472, PGSC0003DMG400036050, PGSC0003DMG401027676, PGSC0003DMG400022915, PGSC0003DMG400012825, PGSC0003DMG400024884, PGSC0003DMG400008263, PGSC0003DMG400043520, PGSC0003DMG400024054,
PGSC0003DMG400046250, PGSC0003DMG400031050, PGSC0003DMG400021979, PGSC0003DMG400046827

Regulon: PGSC0003DMG400026241 targets
